Pyrimidine catabolism in Mahella australiensis 50 1 BON
Subsystem of EMBL GEMs Mahella australiensis 50 1 BON, a genome-scale metabolic model of Mahella australiensis 50 1 BON. It holds 3 reactions and 2 genes.
The model file names no subsystems; reactions are grouped by the subsystem or pathway that their identifiers have in BiGG, VMH, KEGG or MetaCyc, so a group may be only a fragment of its pathway.

reaction | equation | compartment | EC | gene rule | PMID
DHPM1: Dihydropyrimidinase (5,6-dihydrouracil) | 5,6-dihydrouracil + H2O → H+ + N-Carbamoyl-beta-alanine | cytosol | 3.5.2.2 | WP_083809804.1 | -
UPPN: B-ureidopropionase | 2 H+ + H2O + N-Carbamoyl-beta-alanine → Beta-Alanine + CO2 + Ammonium | cytosol | 3.5.1.6 | - | -
DURAD: Dihydrouracil dehydrogenase (NADP) | 5,6-dihydrouracil + NADP+ ⇌ H+ + NADPH + Uracil | cytosol | 1.3.1.2 | WP_041644256.1 | -

Genes: WP_083809804.1, WP_041644256.1